Organism: Hordeum vulgare
Source: MapMan bin assignment (PLAZA 5.0)

Homocysteine (3):
Horvu_MOREX_4H01G380300, Horvu_MOREX_5H01G074100, Horvu_MOREX_3H01G457200

Subgroup 2 (4):
Horvu_MOREX_1H01G016000, Horvu_MOREX_3H01G637400, Horvu_MOREX_5H01G620200, Horvu_MOREX_7H01G041000

MapMan bin: Amino acid metabolism > biosynthesis > aspartate family > aspartate-derived amino acids > methionine > S-methylmethionine cycle
Identifier: 4.1.2.2.6.3
Parent bin: Amino acid metabolism > biosynthesis > aspartate family > aspartate-derived amino acids > methionine
Child terms with annotated genes: Amino acid metabolism > biosynthesis > aspartate family > aspartate-derived amino acids > methionine > S-methylmethionine cycle > homocysteine S-methyltransferase (3); Amino acid metabolism > biosynthesis > aspartate family > aspartate-derived amino acids > methionine > S-methylmethionine cycle > methionine S-methyltransferase (4)
